Sulfate assimilation in Cynoglossus semilaevis

Class: Sulfur metabolism. Proteins placed by automatic annotation (unreviewed entries).

Other members. Genes: ENSCSEG00000002644.1 (A0A3P8UTN2), ENSCSEG00000016226.1 (A0A3P8WFE6)
